calystegine biosynthesis

Organism: Oryza sativa japonica Nipponbare
Source: RiceCyc 3.0 (computationally predicted pathway/genome database)

Identifier: PWY-5318
Pathway class: Tropane alkaloids
Expected taxonomic range: Solanaceae
Evidence: computational

Reactions in order:
1. N-methyl-Δ1-pyrrolinium cation => hygrine (RXN-8252)
   no enzyme is linked to this step in the database
2. hygrine => unknown (RXN-8251)
   no enzyme is linked to this step in the database
3. unknown => tropinone (RXN-8253)
   no enzyme is linked to this step in the database
4. NADPH + tropinone => NADP+ + pseudotropine (EC 1.1.1.236; TROPINONE-REDUCTASE-RXN)
   enzyme: tropinone reductase, putative, encoded by LOC_Os11g25230.1 (LOC_OS11G25230.1), LOC_Os04g22730.1 (LOC_OS04G22730.1)
5. pseudotropine => unknown (RXN-8258)
   no enzyme is linked to this step in the database
6. unknown => calystegine A3 (RXN-8259)
   no enzyme is linked to this step in the database

Genes (2): LOC_Os11g25230.1, LOC_Os04g22730.1
